L-tryptophan biosynthesis in Komagataeibacter saccharivorans

Class: Amino-acid biosynthesis. Proteins placed by automatic annotation (unreviewed entries).

Sub-pathway: L-tryptophan from chorismate
Step 1 of 5: anthranilate synthase (EC 4.1.3.27). Genes: trpE (CD178_02180, A0A347WDI9)
  chorismate + L-glutamine = anthranilate + pyruvate + L-glutamate + H(+) [RHEA:21732]
Step 2 of 5: anthranilate phosphoribosyltransferase (EC 2.4.2.18). Genes: trpD2 (CD178_02182, A0A347WDJ1)
  N-(5-phospho-beta-D-ribosyl)anthranilate + diphosphate = 5-phospho-alpha-D-ribose 1-diphosphate + anthranilate [RHEA:11768]
Step 3 of 5: phosphoribosylanthranilate isomerase (EC 5.3.1.24). Genes: trpF (CD178_01033, A0A347WAD7)
  N-(5-phospho-beta-D-ribosyl)anthranilate = 1-(2-carboxyphenylamino)-1-deoxy-D-ribulose 5-phosphate [RHEA:21540]
Step 4 of 5: indole-3-glycerol-phosphate synthase (EC 4.1.1.48). Genes: trpC (CD178_02183, A0A347WDJ2)
  1-(2-carboxyphenylamino)-1-deoxy-D-ribulose 5-phosphate + H(+) = (1S,2R)-1-C-(indol-3-yl)glycerol 3-phosphate + CO2 + H2O [RHEA:23476]
Step 5 of 5: tryptophan synthase (EC 4.2.1.20). Genes: trpB (CD178_01077, A0A347WAH9), trpA (CD178_01078, A0A347WAI0)
  (1S,2R)-1-C-(indol-3-yl)glycerol 3-phosphate + L-serine = D-glyceraldehyde 3-phosphate + L-tryptophan + H2O [RHEA:10532]
